Solute transport > carrier-mediated transport > MFS superfamily > OCT family
Lotus japonicus, MapMan bin assignment (MapMan store resource 543)

Identifier: 24.2.2.3
Parent bin: Solute transport > carrier-mediated transport > MFS superfamily
Child terms with annotated genes: Solute transport > carrier-mediated transport > MFS superfamily > OCT family > nicotinate transporter (NiaP) (1); Solute transport > carrier-mediated transport > MFS superfamily > OCT family > organic cation transporter (OCT) (6)

Solute transport > carrier-mediated transport > MFS superfamily > OCT family > nicotinate transporter (NiaP) (1):
- lotjagi3g1v0339600

Solute transport > carrier-mediated transport > MFS superfamily > OCT family > organic cation transporter (OCT) (6):
- lotjagi3g1v0339600
- lotjagi2g1v0002500
- lotjagi3g1v0055200
- lotjagi4g1v0340500
- lotjagi3g1v0317700
- lotjagi3g1v0233100
